Lipid metabolism > glycerolipid biosynthesis > phosphatidylcholine
Brassica rapa, MapMan bin assignment (PLAZA 5.0)

Identifier: 5.2.5
Parent bin: Lipid metabolism > glycerolipid biosynthesis
Child terms with annotated genes: Lipid metabolism > glycerolipid biosynthesis > phosphatidylcholine > phospho-base N-methyltransferase (5); Lipid metabolism > glycerolipid biosynthesis > phosphatidylcholine > phosphotidyl-base N-methyltransferase (2); Lipid metabolism > glycerolipid biosynthesis > phosphatidylcholine > CTP:phosphorylcholine cytidylyltransferase (5); Lipid metabolism > glycerolipid biosynthesis > phosphatidylcholine > aminoalcohol phosphotransferase (4); Lipid metabolism > glycerolipid biosynthesis > phosphatidylcholine > choline homeostasis (10); Lipid metabolism > glycerolipid biosynthesis > phosphatidylcholine > acyl-CoA:lysophosphatidylcholine acyltransferase (2); Lipid metabolism > glycerolipid biosynthesis > phosphatidylcholine > phosphatidylcholine:diacylglycerol cholinephosphotransferase (PDCT) (4)

Lipid metabolism > glycerolipid biosynthesis > phosphatidylcholine > phospho-base N-methyltransferase (5):
- BraA04t16741Z
- BraA05t22014Z
- BraA06t23638Z
- BraA07t30614Z
- BraA07t31496Z

Lipid metabolism > glycerolipid biosynthesis > phosphatidylcholine > phosphotidyl-base N-methyltransferase (2):
- BraA02t07308Z
- BraA07t31989Z

Lipid metabolism > glycerolipid biosynthesis > phosphatidylcholine > CTP:phosphorylcholine cytidylyltransferase (5):
BraA01t02155Z BraA03t11068Z BraA05t20245Z BraA05t20603Z BraA09t42079Z

Lipid metabolism > glycerolipid biosynthesis > phosphatidylcholine > aminoalcohol phosphotransferase (4):
BraA06t24152Z, BraA02t08407Z, BraA09t41651Z, BraA06t27186Z

Lipid metabolism > glycerolipid biosynthesis > phosphatidylcholine > choline homeostasis (10):
BraA01t00800Z, BraA02t06879Z, BraA06t24511Z, BraA07t31348Z, BraA07t31453Z, BraA07t31557Z, BraA08t35009Z, BraA09t38503Z, BraA09t38781Z, BraA09t41392Z

Lipid metabolism > glycerolipid biosynthesis > phosphatidylcholine > acyl-CoA:lysophosphatidylcholine acyltransferase (2):
BraA06t24092Z, BraA09t37214Z

Lipid metabolism > glycerolipid biosynthesis > phosphatidylcholine > phosphatidylcholine:diacylglycerol cholinephosphotransferase (PDCT) (4):
- BraA01t03881Z
- BraA02t06038Z
- BraA03t13098Z
- BraA05t22181Z
